# Selenocompound metabolism - Bacillus kandeliae
KEGG pathway bkn00450
Organism: Bacillus kandeliae (Prokaryotes > Bacteria > Bacilli > Bacillus)
Projected from a reference pathway through KEGG orthologs, so not all of it need apply to this organism.
Only part of this genome's gene assignments is listed here.
Class: Metabolism > Metabolism of other amino acids

## Reactions
Selenate => Adenylyl selenate. ATP + Selenate <=> Diphosphate + Adenylyl selenate (R04929, EC 2.7.7.4). Catalysed by sulfate adenylyltransferase: sat (WDJ61_08730).
L-Selenocystathionine => Selenohomocysteine. L-Selenocystathionine + H2O <=> Selenohomocysteine + Ammonia + Pyruvate (R04941, EC 4.4.1.13). Catalysed by cysteine-S-conjugate beta-lyase: metC (WDJ61_05840).
Selenohomocysteine => L-Selenomethionine. Selenohomocysteine + 5-Methyltetrahydropteroyltri-L-glutamate <=> L-Selenomethionine + Tetrahydropteroyltri-L-glutamate (R09365, EC 2.1.1.13). Catalysed by 5-methyltetrahydrofolate--homocysteine methyltransferase: metH (WDJ61_03915).
L-Selenomethionine => Methaneselenol. L-Selenomethionine + H2O <=> Methaneselenol + Ammonia + 2-Oxobutanoate (R04770, EC 4.4.1.11). Catalysed by methionine-gamma-lyase: megL (WDJ61_05585).
L-Selenomethionine => Selenomethionyl-tRNA(Met). ATP + L-Selenomethionine + tRNA(Met) <=> AMP + Diphosphate + Selenomethionyl-tRNA(Met) (R04773, EC 6.1.1.10). Catalysed by methionyl-tRNA synthetase: metG (WDJ61_00235).
Selenite => Hydrogen selenide. Hydrogen selenide + 3 NADP+ + 3 H2O <=> Selenite + 3 NADPH + 5 H+ (R03596, EC 1.8.1.9). Catalysed by thioredoxin reductase (NADPH): trxB (WDJ61_15885).
Methylselenic acid => Methaneselenol. 2 NADPH + 2 H+ + Methylselenic acid <=> 2 NADP+ + 2 H2O + Methaneselenol (R09372, EC 1.8.1.9). Catalysed by thioredoxin reductase (NADPH): trxB.
